Organism: Vaccinium macrocarpon
Source: MapMan bin assignment (PLAZA 5.0)

Genes assigned to this bin (3):
- vmacro23261
- vmacro19271
- vmacro16690

MapMan bin: Protein homeostasis > autophagy > phagophore expansion > ATG12-ATG5-ATG16 conjugation system > regulatory factor (ATG16)
Identifier: 19.3.3.3.3
Parent bin: Protein homeostasis > autophagy > phagophore expansion > ATG12-ATG5-ATG16 conjugation system
